MapMan bin: Vesicle trafficking > post-Golgi trafficking > coat protein recruiting > ARF-GTPase
Species: Anthoceros agrestis
Database: MapMan bin assignment (PLAZA 5.0)
Identifier: 22.3.2.1
Parent bin: Vesicle trafficking > post-Golgi trafficking > coat protein recruiting

Genes assigned to this bin (4):
AagrBONN_evm.TU.Sc2ySwM_117.81 AagrBONN_evm.TU.Sc2ySwM_368.1631 AagrBONN_evm.TU.Sc2ySwM_362.2138 AagrBONN_evm.TU.Sc2ySwM_117.3374
